Glycosaminoglycan biosynthesis - keratan sulfate - Solea solea (common sole)
KEGG pathway ssoe00533
Organism: Solea solea (common sole) (Eukaryotes > Animals > Fishes > other Teleostei)
Derived from the reference map by orthology, which does not show that the pathway is active here.
Class: Metabolism > Glycan biosynthesis and metabolism

## Genes
fut8b (131444052): (RefSeq) alpha-(1,6)-fucosyltransferase [K00717; EC 2.4.1.68]
si:dkey-175m17.6 (131446383): (RefSeq) N-acetyllactosaminide beta-1,3-N-acetylglucosaminyltransferase 2 [K00741; EC 2.4.1.149]
131467354: N-acetyllactosaminide beta-1,3-N-acetylglucosaminyltransferase 2-like [K00741; EC 2.4.1.149]
si:dkey-160o24.3 (131472611): (RefSeq) N-acetyllactosaminide beta-1,3-N-acetylglucosaminyltransferase 2 [K00741; EC 2.4.1.149]
131472711: N-acetyllactosaminide beta-1,3-N-acetylglucosaminyltransferase 2-like [K00741; EC 2.4.1.149]
b3gnt2b (131474052): (RefSeq) N-acetyllactosaminide beta-1,3-N-acetylglucosaminyltransferase 2 [K00741; EC 2.4.1.149]
131447287: CMP-N-acetylneuraminate-beta-galactosamide- alpha-2,3-sialyltransferase 1-like [K00780; EC 2.4.3.2, 2.4.3.4]
131447672: CMP-N-acetylneuraminate-beta-galactosamide- alpha-2,3-sialyltransferase 1-like [K00780; EC 2.4.3.2, 2.4.3.4]
st3gal3b (131456435): (RefSeq) ST3 beta-galactoside alpha-2,3-sialyltransferase 3b isoform X1 [K00781; EC 2.4.3.6]
st3gal3a (131466020): (RefSeq) ST3 beta-galactoside alpha-2,3-sialyltransferase 3a [K00781; EC 2.4.3.6]
chst1 (131459146): (RefSeq) carbohydrate sulfotransferase 1 [K01022; EC 2.8.2.21]
131469503: carbohydrate sulfotransferase 1-like isoform X1 [K01022; EC 2.8.2.21]
si:ch73-62b13.1 (131470153): (RefSeq) carbohydrate sulfotransferase 1-like [K01022; EC 2.8.2.21]
st3gal2 (131470024): (RefSeq) CMP-N-acetylneuraminate-beta-galactosamide- alpha-2,3-sialyltransferase 2 [K03368; EC 2.4.3.2, 2.4.3.4]
chst2b (131455199): carbohydrate 6-sulfotransferase 2 [K04745; EC 2.8.2.-]
131468373: beta-1,4-galactosyltransferase 1-like [K07966; EC 2.4.1.22, 2.4.1.90, 2.4.1.38, 2.4.1.-]
b4galt1l (131472889): (RefSeq) beta-1,4-galactosyltransferase 1 [K07966; EC 2.4.1.22, 2.4.1.90, 2.4.1.38, 2.4.1.-]
b4galt2 (131455095): (RefSeq) beta-1,4-galactosyltransferase 2 [K07967; EC 2.4.1.22, 2.4.1.90, 2.4.1.38, 2.4.1.-]
b4galt3 (131468058): (RefSeq) beta-1,4-galactosyltransferase 3 [K07968; EC 2.4.1.90, 2.4.1.38, 2.4.1.-]
131471179: beta-1,4-galactosyltransferase 3-like [K07968; EC 2.4.1.90, 2.4.1.38, 2.4.1.-]
si:dkey-199f5.8 (131471217): (RefSeq) beta-1,4-galactosyltransferase 3 [K07968; EC 2.4.1.90, 2.4.1.38, 2.4.1.-]
b4galt4 (131458022): (RefSeq) beta-1,4-galactosyltransferase 4 [K07969; EC 2.4.1.90, 2.4.1.275, 2.4.1.-]
b3gnt7 (131466240): beta-1,3-N-acetylglucosaminyltransferase 7 [K09664; EC 2.4.1.-]
b3gnt7l (131468507): beta-1,3-N-acetylglucosaminyltransferase 7 [K09664; EC 2.4.1.-]
chst6 (131470395): carbohydrate 6-sulfotransferase 6 [K09671; EC 2.8.2.-]
131470443: carbohydrate 6-sulfotransferase 6 [K09671; EC 2.8.2.-]
